Coenzyme metabolism > tetrahydrofolate metabolism
Marchantia polymorpha, MapMan bin assignment (MapMan store resource 538)

Identifier: 7.5
Parent bin: Coenzyme metabolism
Child terms with annotated genes: Coenzyme metabolism > tetrahydrofolate metabolism > p-aminobenzoate biosynthesis (2); Coenzyme metabolism > tetrahydrofolate metabolism > pterin biosynthesis (5); Coenzyme metabolism > tetrahydrofolate metabolism > bifunctional dihydropterin diphosphokinase and dihydropteroate synthase (1); Coenzyme metabolism > tetrahydrofolate metabolism > dihydrofolate synthetase (1); Coenzyme metabolism > tetrahydrofolate metabolism > dihydrofolate reductase (1); Coenzyme metabolism > tetrahydrofolate metabolism > folyl-polyglutamate synthetase (1); Coenzyme metabolism > tetrahydrofolate metabolism > tetrahydrofolate (THF) interconversions (7); Coenzyme metabolism > tetrahydrofolate metabolism > gamma-glutamyl hydrolase (GGH) (1); Coenzyme metabolism > tetrahydrofolate metabolism > tetrahydrofolate deformylase (PURU) (1)

Coenzyme metabolism > tetrahydrofolate metabolism > p-aminobenzoate biosynthesis (2):
- mapoly0009s0140
- mapoly0141s0025

Coenzyme metabolism > tetrahydrofolate metabolism > pterin biosynthesis (5):
- mapoly0054s0102
- mapoly0003s0213
- mapoly0121s0041
- mapoly0109s0052
- mapoly0059s0094

Coenzyme metabolism > tetrahydrofolate metabolism > bifunctional dihydropterin diphosphokinase and dihydropteroate synthase (1):
- mapoly0021s0079

Coenzyme metabolism > tetrahydrofolate metabolism > dihydrofolate synthetase (1):
- mapoly0084s0006

Coenzyme metabolism > tetrahydrofolate metabolism > dihydrofolate reductase (1):
mapoly0082s0036

Coenzyme metabolism > tetrahydrofolate metabolism > folyl-polyglutamate synthetase (1):
- mapoly0010s0086

Coenzyme metabolism > tetrahydrofolate metabolism > tetrahydrofolate (THF) interconversions (7):
mapoly0040s0061, mapoly0007s0250, mapoly0060s0017, mapoly0019s0150, mapoly0009s0223, mapoly0012s0185, mapoly0107s0040

Coenzyme metabolism > tetrahydrofolate metabolism > gamma-glutamyl hydrolase (GGH) (1):
mapoly0032s0037

Coenzyme metabolism > tetrahydrofolate metabolism > tetrahydrofolate deformylase (PURU) (1):
mapoly0048s0089
